Folate Metabolism in Algicola sagamiensis DSM 14643
Subsystem of EMBL GEMs Algicola sagamiensis DSM 14643, a genome-scale metabolic model of Algicola sagamiensis DSM 14643. It holds 15 reactions and 13 genes.
The model file names no subsystems; reactions are grouped by the subsystem or pathway that their identifiers have in BiGG, VMH, KEGG or MetaCyc, so a group may be only a fragment of its pathway.

- 2-Amino-4-hydroxy-6-(erythro-1,2,3-trihydroxypropyl)dihydropteridine triphosphate + 3 H2O -> Dihydroneopterin + 2 H+ + 3 Phosphate in the cytosol. Alkaline phosphatase  Dihydroneopterin (EC 3.1.3.1), encoded by WP_018691615.1 or WP_018694417.1.
- 2 H+ + 5forthf c -> 5,10-Methenyltetrahydrofolate + Ammonium in the cytosol. Formimidoyltransferase cyclodeaminase reversible (EC 4.3.1.4), no gene assigned.
- H2O + 5,10-Methenyltetrahydrofolate <-> 10-Formyltetrahydrofolate + H+ in the cytosol. Methenyltetrahydrofolate cyclohydrolase (EC 3.5.4.9), encoded by WP_018692810.1.
- 5,10-Methylenetetrahydrofolate + NADP+ <-> 5,10-Methenyltetrahydrofolate + NADPH in the cytosol. Methylenetetrahydrofolate dehydrogenase (NADP) (EC 1.5.1.5), encoded by WP_018692810.1.
- H2O + 5,10-Methenyltetrahydrofolate -> 5-Formyltetrahydrofolate + H+ in the cytosol. Tetrahydrofolate aminomethyltransferase (EC 2.1.2.10), encoded by WP_018694033.1.
- 5-Formyltetrahydrofolate + H+ -> H2O + 5,10-Methenyltetrahydrofolate in the cytosol. Aminomethyltransferase (EC 2.1.2.10), encoded by WP_026317702.1.
- Glycolaldehyde + H2O + NAD+ -> Glycolate + 2 H+ + NADH in the cytosol. Glycolaldehyde dehydrogenase (EC 1.2.1.21), no gene assigned.
- L-Glutamate + 5forthf c <-> H+ + 5,6,7,8-Tetrahydrofolate + N-Formimidoyl-L-glutamate in the cytosol. Formimidoyltransferase cyclodeaminase (EC 4.3.1.4), no gene assigned.
- Glycine + NAD+ + 5,6,7,8-Tetrahydrofolate -> CO2 + 5,10-Methylenetetrahydrofolate + NADH + Ammonium in the cytosol. Glycine Cleavage System (EC 2.1.2.10), encoded by WP_018691648.1 and WP_018691649.1 and WP_018691650.1 and WP_018692420.1.
- 2 H+ + 5,10-Methylenetetrahydrofolate + NADH -> 5-Methyltetrahydrofolate + NAD+ in the cytosol. 5,10-methylenetetrahydrofolate reductase (NADH) (EC 1.5.1.20), encoded by WP_018692061.1.
- H+ + 5,10-Methylenetetrahydrofolate + NADH -> 5-Methyltetrahydrofolate + NAD+ in the cytosol. 5,10-methylenetetrahydrofolate reductase (NADH) (EC 1.5.1.20), encoded by WP_018692061.1.
- ATP + 2 Amino 4 hydroxy 6 hydroxymethyl 7 8 dihydropteridine -> AMP + H+ + 2 Amino 4 hydroxy 6 hydroxymethyl 7 8 dihydropteridine diphosphate in the cytosol. 2-amino-4-hydroxy-6-hydroxymethyldihydropteridine diphosphokinase, encoded by WP_018692741.1.
- 4-Aminobenzoate + 2 Amino 4 hydroxy 6 hydroxymethyl 7 8 dihydropteridine diphosphate -> Dihydropteroate + Diphosphate in the cytosol. Dihydropteroate synthase (EC 2.5.1.15), encoded by WP_018692932.1.
- 7,8-Dihydrofolate + NADP+ <-> NADPH + Folate in the cytosol. Dihydrofolate reductase, encoded by WP_018692978.1.
- NADPH + Folate -> 7,8-Dihydrofolate + NADP+ in the cytosol. Folate reductase (EC 1.5.1.3), encoded by WP_018692978.1.